A KEGG organism pathway
Organism: Sulfitobacter dubius (Prokaryotes > Bacteria > Alphaproteobacteria > Sulfitobacter)
Genes are placed on KEGG's reference pathway by orthology. The organism may not use every step.
Only part of this genome's gene assignments is listed here.

## Reactions
D-Glucose 1-phosphate => UDP-glucose. UTP + D-Glucose 1-phosphate <=> Diphosphate + UDP-glucose (R00289, EC 2.7.7.9). Catalysed by UTP--glucose-1-phosphate uridylyltransferase: galU (R1T39_10465).
D-Glucose => D-Glucose 6-phosphate. ATP + D-Glucose <=> ADP + D-Glucose 6-phosphate (R00299, EC 2.7.1.2). Catalysed by glucokinase: R1T39_15390.
D-Glucose 6-phosphate <=> D-Fructose 6-phosphate (R00771, EC 5.3.1.9). Catalysed by glucose-6-phosphate isomerase: pgi (R1T39_03705).
alpha,alpha'-Trehalose 6-phosphate => alpha,alpha-Trehalose. alpha,alpha'-Trehalose 6-phosphate + H2O <=> alpha,alpha-Trehalose + Orthophosphate (R02778, EC 3.1.3.12). Catalysed by trehalose 6-phosphate phosphatase: otsB (R1T39_17660).

This pathway is Starch and sucrose metabolism - Sulfitobacter dubius.
KEGG pathway sdub00500
Class: Metabolism > Carbohydrate metabolism
